Pathway: Folate transport and metabolism - Aphis gossypii (cotton aphid)
KEGG pathway ags04981
Organism: Aphis gossypii (cotton aphid) (Eukaryotes > Animals > Insects > other Insecta)
Genes are placed on KEGG's reference pathway by orthology. The organism may not use every step.
Class: Organismal Systems > Digestive system

## Genes
  114124757: proton-coupled folate transporter-like isoform X1 [K14613]
  114124768: proton-coupled folate transporter-like isoform X1 [K14613]
  Mthfs (114128715): 5-formyltetrahydrofolate cyclo-ligase [K01934; EC 6.3.3.2]
  pug (114123150): C-1-tetrahydrofolate synthase, cytoplasmic [K00288; EC 1.5.1.5, 3.5.4.9, 6.3.4.3]
  MRP (114127472): multidrug resistance-associated protein 1 isoform X1 [K05665; EC 7.6.2.3]
  E23 (114125664): uncharacterized protein LOC114125664 isoform X1 [K05681]
  Fpgs1 (114123976): folylpolyglutamate synthase, mitochondrial isoform X1 [K01930; EC 6.3.2.17]
  Dhfr (114120006): dihydrofolate reductase [K00287; EC 1.5.1.3]
  Shmt (114130040): serine hydroxymethyltransferase isoform X1 [K00600; EC 2.1.2.1]
  114130634: thymidylate synthase isoform X3 [K00560; EC 2.1.1.45]
  114119708: ATP-binding cassette sub-family C member 4-like isoform X1 [K05673]
  114120579: ATP-binding cassette sub-family C member 4-like isoform X2 [K05673]
  114120583: probable multidrug resistance-associated protein lethal(2)03659 [K05673]
  114120592: probable multidrug resistance-associated protein lethal(2)03659 [K05673]
  114124741: LOW QUALITY PROTEIN: ATP-binding cassette sub-family C member 4-like [K05673]
  114128836: ATP-binding cassette sub-family C member 4-like [K05673]
  114128838: ATP-binding cassette sub-family C member 4-like isoform X1 [K05673]
  114128842: ATP-binding cassette sub-family C member 4-like isoform X1 [K05673]
  114128844: LOW QUALITY PROTEIN: ATP-binding cassette sub-family C member 4-like [K05673]
  114128845: LOW QUALITY PROTEIN: ATP-binding cassette sub-family C member 4-like [K05673]
  114128846: probable multidrug resistance-associated protein lethal(2)03659 isoform X1 [K05673]
  114128866: probable multidrug resistance-associated protein lethal(2)03659 isoform X1 [K05673]
  114128869: ATP-binding cassette sub-family C member 4-like [K05673]
  114132261: ATP-binding cassette sub-family C member 4-like isoform X1 [K05673]
  114132355: probable multidrug resistance-associated protein lethal(2)03659 isoform X1 [K05673]
  126550863: ATP-binding cassette sub-family C member 4-like isoform X1 [K05673]
  126551427: LOW QUALITY PROTEIN: ATP-binding cassette sub-family C member 4-like [K05673]
  114121418: homocysteine S-methyltransferase YbgG-like [K00547; EC 2.1.1.10]
  114126734: homocysteine S-methyltransferase YbgG-like [K00547; EC 2.1.1.10]
